L-leucine biosynthesis in Thalassospira profundimaris

Class: Amino-acid biosynthesis. Proteins placed by automatic annotation (unreviewed entries).

Sub-pathway: L-leucine from 3-methyl-2-oxobutanoate
Step 1 of 4: 2-isopropylmalate synthase (EC 2.3.3.13). Genes: leuA (TH25_22085, A0A367WNV6), leuA (TH30_17430, A0A367WQV5)
  3-methyl-2-oxobutanoate + acetyl-CoA + H2O = (2S)-2-isopropylmalate + CoA + H(+) [RHEA:21524]
Step 2 of 4: 3-isopropylmalate dehydratase (EC 4.2.1.33). Genes: leuD (TH25_20195, A0A367WRF7), leuC (TH25_20185, A0A367WRI3), leuD (TH30_05635, A0A367X2M8), leuC (TH30_05645, A0A367X2P2)
  (2R,3S)-3-isopropylmalate = (2S)-2-isopropylmalate [RHEA:32287]
Step 3 of 4: 3-isopropylmalate dehydrogenase (EC 1.1.1.85). Genes: leuB (TH25_20200, A0A367WRR5), leuB (TH30_05630, A0A367X5F4)
  (2R,3S)-3-isopropylmalate + NAD(+) = 4-methyl-2-oxopentanoate + CO2 + NADH [RHEA:32271]
Step 4 of 4: branched-chain-amino-acid transaminase (EC 2.6.1.42). Genes: ilvE (TH25_22990, A0A367WLY7)
  L-isoleucine + 2-oxoglutarate = (S)-3-methyl-2-oxopentanoate + L-glutamate [RHEA:24801]
  L-leucine + 2-oxoglutarate = 4-methyl-2-oxopentanoate + L-glutamate [RHEA:18321]
  L-valine + 2-oxoglutarate = 3-methyl-2-oxobutanoate + L-glutamate [RHEA:24813]
Step 4 of 4: branched-chain-amino-acid transaminase (EC 2.6.1.42). Genes: ilvE (TH30_10515, A0A367WXQ9)
  L-isoleucine + 2-oxoglutarate = (S)-3-methyl-2-oxopentanoate + L-glutamate [RHEA:24801]
  L-valine + 2-oxoglutarate = 3-methyl-2-oxobutanoate + L-glutamate [RHEA:24813]
  L-leucine + 2-oxoglutarate = 4-methyl-2-oxopentanoate + L-glutamate [RHEA:18321]
